phosphatidylcholine acyl editing

Organism: Oryza meridionalis
Source: OmeridionalisCyc enzyme list, placed on PMN pathways by enzyme name (computationally predicted pathway/genome database)

Reaction steps:
1. a phosphatidylcholine + H2O => a 1-lysophosphatidylcholine + a fatty acid + H+ (EC 3.1.1.32; PHOSPHOLIPASE-A1-RXN)
   enzyme: phospholipase A1, encoded by OMERI11G10870, OMERI11G17900, OMERI12G02360, OMERI12G11760, OMERI12G13930, OMERI12G13950, OMERI03G15620, OMERI01G22530, OMERI01G22580, OMERI01G22630, OMERI07G13300, OMERI07G22340, OMERI01G25670, OMERI08G00310, OMERI08G02670, OMERI01G26610, OMERI02G25460, OMERI09G08990, OMERI01G35710, OMERI01G37640, OMERI01G37650, OMERI04G20900, OMERI01G40130, OMERI05G11370, OMERI11G02710, OMERI05G12600, OMERI05G13450, OMERI05G15300, OMERI11G09080, OMERI11G09090
2. a phosphatidylcholine + H2O => a 2-lysophosphatidylcholine + a fatty acid + H+ (EC 3.1.1.4; PHOSPHOLIPASE-A2-RXN)
   enzyme: phosphatidylcholine sn-2 acylhydrolase, encoded by OMERI11G13110, OMERI11G16030, OMERI12G10660, OMERI12G10690, OMERI12G13130, OMERI03G08890, OMERI03G10220, OMERI03G10240, OMERI06G24160, OMERI06G24820, OMERI02G21900, OMERI07G21420, OMERI03G28000, OMERI02G25460, OMERI03G29610, OMERI08G10920, OMERI03G33690, OMERI09G08990, OMERI01G35710, OMERI01G37510, OMERI10G02690, OMERI10G02860, OMERI10G02870, OMERI10G02880, OMERI10G02890, OMERI01G40600, OMERI02G36160, OMERI03G00570, OMERI05G15300
3. a phosphatidylcholine + coenzyme A <=> an acyl-CoA + a 2-lysophosphatidylcholine (EC 2.3.1.23; 2.3.1.23-RXN)
   enzyme: 1-acylglycerophosphocholine O-acyltransferase, encoded by OMERI02G26940, OMERI01G39780, OMERI04G24320, OMERI02G34860
   follows step 1
4. a long-chain fatty acid + coenzyme A + ATP => a long-chain fatty acyl-CoA + diphosphate + AMP (EC 6.2.1.3; RXN-7904)
   enzyme: Very long-chain acyl-CoA synthetase, encoded by OMERI11G13400, OMERI11G19010, OMERI12G01480, OMERI06G04420, OMERI01G22880, OMERI01G24300, OMERI08G13750, OMERI01G28850, OMERI04G25510, OMERI05G02380, OMERI05G10070, OMERI11G02770, OMERI11G03880
   follows step 2, 1

Genes (72): OMERI11G10870, OMERI11G17900, OMERI12G02360, OMERI12G11760, OMERI12G13930, OMERI12G13950, OMERI03G15620, OMERI01G22530, OMERI01G22580, OMERI01G22630, OMERI07G13300, OMERI07G22340, OMERI01G25670, OMERI08G00310, OMERI08G02670, OMERI01G26610, OMERI02G25460, OMERI09G08990, OMERI01G35710, OMERI01G37640, OMERI01G37650, OMERI04G20900, OMERI01G40130, OMERI05G11370, OMERI11G02710, OMERI05G12600, OMERI05G13450, OMERI05G15300, OMERI11G09080, OMERI11G09090, OMERI11G13110, OMERI11G16030, OMERI12G10660, OMERI12G10690, OMERI12G13130, OMERI03G08890, OMERI03G10220, OMERI03G10240, OMERI06G24160, OMERI06G24820, OMERI02G21900, OMERI07G21420, OMERI03G28000, OMERI03G29610, OMERI08G10920, OMERI03G33690, OMERI01G37510, OMERI10G02690, OMERI10G02860, OMERI10G02870, OMERI10G02880, OMERI10G02890, OMERI01G40600, OMERI02G36160, OMERI03G00570, OMERI02G26940, OMERI01G39780, OMERI04G24320, OMERI02G34860, OMERI11G13400, OMERI11G19010, OMERI12G01480, OMERI06G04420, OMERI01G22880, OMERI01G24300, OMERI08G13750, OMERI01G28850, OMERI04G25510, OMERI05G02380, OMERI05G10070, OMERI11G02770, OMERI11G03880

Identifier: PWY-6803
Pathway class: Fatty Acid and Lipid Biosynthesis
Linked pathways: a long-chain fatty acyl-CoA -> diacylglycerol and triacylglycerol biosynthesis; an acyl-CoA -> diacylglycerol and triacylglycerol biosynthesis
Evidence in the reference record: computational

Summary (from the reference record of this pathway):
Triacyglycerols (TAG) from vegetable oils are a major source of essential fatty acids in human diet, namely polyunsaturated fatty acids (PUFA) linoleate (18:2) and linolenate (18:3). In oilseeds, TAG is synthesized via the Kennedy pathway, where the precursor diacylglycerol (DAG) is de novo synthesized from glycerol-3-phosphate. In addition to the Kennedy pathway, there are several other paths supplying DAG for TAG biosynthesis during seed development in plants [PMID 19329563]. They involve a reverse activity of CDP-choline:1,2-diacylglycerol cholinephosphotransferas, and/or a novel enzyme phosphatidylcholine:diacylglycerol cholinephosphotransferase. Since further desaturation of 18:1 to form 18:2 and 18:3 occurs mainly in phosphatidylcholine (PC), these alternative paths can provide PC-derived DAG species which are enriched in PUFA for TAG synthesis. Further more, an acyl editing (acyl exchange) mechanism also exists that can further enrich PUFA in oilseed TAG [PMID 19329563]. Acyl exchange between acyl-CoA and PC has been detected in a number of plant species including microsomal preparations of developing safflower cotyledons [PMID 6497849] and developing soybean embryos [PMID 19329563]. Further experiments are required to reveal whether a reverse activity of acyl-CoA:lysophosphatidylcholine acyltransferase (LPCAT, 2.3.1.23) or a phospholipase A (3.1.1.4, 3.1.1.32), or both are involved in acyl-CoA and lysophosphatidylcholine generation [PMID 19329563]. In either case, PC-derived acyl-CoAs, which are rich in PUFA, can feed into the Kennedy pathway for TAG synthesis. Lysophosphatidylcholines can be converted back to PC to replenish the PC pool by the forward reaction of 2.3.1.23. In addition, in the forward reaction de novo synthesized acyl-CoAs can be incorporated into PC.
